XMP biosynthesis via salvage pathway in Candidatus Brevifilum fermentans

Class: Purine metabolism. Proteins placed by automatic annotation (unreviewed entries).

Sub-pathway: XMP from xanthine
Step 1 of 1: xanthine phosphoribosyltransferase (EC 2.4.2.22). Genes: xpt (CFX1CAM_0445, A0A1Y6K1J3)
  XMP + diphosphate = xanthine + 5-phospho-alpha-D-ribose 1-diphosphate [RHEA:10800]
